Cadherin signaling - Harmonia axyridis (harlequin ladybird)
KEGG pathway haxr04519
Organism: Harmonia axyridis (harlequin ladybird) (Eukaryotes > Animals > Insects > Coleoptera)
Projected from a reference pathway through KEGG orthologs, so not all of it need apply to this organism.
Only part of this genome's gene assignments is listed here.

Interactions and regulation (reference wiring, genes placed by orthology)
* Key: -> activation, -| inhibition, => induced expression, =| repressed expression, --- binding, -+- dissociation, ..> indirect effect, -/- lost interaction, ... state change.
* the complex of Abi + 123678963 [C3ORF10] + Hem + Sra-1 -> Arpc5 group (Arpc5, Arpc4, Arpc3A, Arpc1, Arp3, Arp2, Arpc2)
* Arpc5 group -> 123674045 [ACTB_G1]
* wg group (wg, Wnt6, Wnt2, 123675353 [WNT4], 123688615 [WNT5], 123677779 [WNT10], 123679217 [WNT11], 123677374 [WNT9]) -> the complex of arr + fz/123673783 [FZD5_8]/123682481 [FZD4]
* the complex of arr + fz/123673783 [FZD5_8]/123682481 [FZD4] -> dsh
* dsh -| the complex of 123684001 [GSK3B] + Axn + 123676128 [APC]
* p120ctn -> Vav
* Vav -> 123673985 [RAC1]/123676094 [RAC1]
* 123681276 [CTNNB1] -> 123681276 [CTNNB1] (indirect effect)
* 123681276 [CTNNB1] -+- 123685164 [CTNNA]/123685215 [CTNNA]/123685774 [CTNNA]
* 123681276 [CTNNB1] -> the complex of pan + nej
* 123685164 [CTNNA]/123685215 [CTNNA]/123685774 [CTNNA] -| 123680776 [IKBKB]
* 123679001 [ROCK1] -> 123680776 [IKBKB] (indirect effect)
* 123684001 [GSK3B] -| 123681276 [CTNNB1] (phosphorylation)
* Axn -> the complex of 123684001 [GSK3B] + 123676128 [APC] + CkIalpha
* p120ctn -> RhoGAPp190
* 123681276 [CTNNB1] --- 123685164 [CTNNA]/123685215 [CTNNA]/123685774 [CTNNA]
* 123685164 [CTNNA]/123685215 [CTNNA]/123685774 [CTNNA] --- jub; 123674045 [ACTB_G1]; 123678056 [AF6]/123675152 [VCL]/123684670 [ACTN1_4]
* 123685164 [CTNNA]/123685215 [CTNNA]/123685774 [CTNNA] -> the complex of kibra + Mer
* jub -> the complex of scalloped + 123685630 [YAP1] (indirect effect)
* jub -| the complex of wts + mats
* the complex of wts + mats -| the complex of scalloped + 123685630 [YAP1] (phosphorylation)
* 123678056 [AF6]/123675152 [VCL]/123684670 [ACTN1_4] --- 123674045 [ACTB_G1]
* kibra -> the complex of wts + mats
* Mer -> the complex of sav + hpo
* the complex of sav + hpo -> wts (phosphorylation)
* Tao -> lic (phosphorylation)
* lic -> 123686176 [P38] (phosphorylation)
* 123686176 [P38] -> Tao
* Egfr -> Ras64B/Ras85D (indirect effect)
* Dsor1/123670905 [MAP2K1] -> rl (phosphorylation)
* the complex of Abi + 123678963 [C3ORF10] + Hem + Sra-1 -> Arpc5 group
* Sur-8 -> Ras64B/Ras85D
* Sans/123684064 [USH1C] --- 123678825 [MYO7A]
* wg group -> the complex of arr + fz/123673783 [FZD5_8]/123682481 [FZD4]
* the complex of arr + fz/123673783 [FZD5_8]/123682481 [FZD4] -> 123681276 [CTNNB1] (indirect effect)
* 123681276 [CTNNB1] -> the complex of pan + nej
* ds --- ft
* ft --- 123674704 [AMOTL]; 123680876 [MPDZ]; Gug
* stan --- the complex of stan + Vang
* kug --- Gug; Abi group (Abi, Hem, Sra-1, 123678963 [C3ORF10]); ena
* Vang -> 123680738 [PRICKLE]
* 123688615 [WNT5]/123679217 [WNT11] -> the complex of stan + fz/123673783 [FZD5_8]/123682481 [FZD4]
* the complex of stan + fz/123673783 [FZD5_8]/123682481 [FZD4] -> the complex of dsh + dgo
* the complex of dsh + dgo -> DAAM
* the complex of dsh + dgo -> 123673985 [RAC1]/123676094 [RAC1] (indirect effect)
* 123673985 [RAC1]/123676094 [RAC1] -> bsk (indirect effect)

Genes
* 123675353: wingless-type MMTV integration site family, member 4 [K00408]
* 123688615: wingless-type MMTV integration site family, member 5 [K00444]
* Wnt6 (123678348): wingless-type MMTV integration site family, member 6 [K00445]
* Wnt2 (123684900): wingless-type MMTV integration site family, member 7 [K00572]
* 123677374: wingless-type MMTV integration site family, member 9 [K01064]
* 123677779: wingless-type MMTV integration site family, member 10 [K01357]
* 123679217: wingless-type MMTV integration site family, member 11 [K01384]
* 123676128: adenomatosis polyposis coli protein [K02085]
* 123681276: catenin beta 1 [K02105]
* Axn (123683346): axin 1 [K02157]
* dsh (123675587): segment polarity protein dishevelled [K02353]
* 123682481: frizzled 4 [K02354]
* 123673783: frizzled 5/8 [K02375]
* fz (123678298): frizzled 1/7 [K02432]
* Rel (123676307): nuclear factor NF-kappa-B p105 subunit [K02580]
* arr (123683937): low density lipoprotein receptor-related protein 5/6 [K03068]
* 123684001: glycogen synthase kinase-3 beta-like isoform X1 [K03083; EC 2.7.11.26]
* wg (123677373): wingless-type MMTV integration site family, member 1 [K03209]
* Egfr (123674227): epidermal growth factor receptor isoform X1 [K04361; EC 2.7.10.1]
* Cad96Ca (123671031): tyrosine kinase receptor Cad96Ca [K04362; EC 2.7.10.1]
* 123670905: dual specificity mitogen-activated protein kinase kinase dSOR1-like [K04368; EC 2.7.12.2]
* Dsor1 (123686287): dual specificity mitogen-activated protein kinase kinase dSOR1 isoform X1 [K04368; EC 2.7.12.2]
* rl (123679756): mitogen-activated protein kinase 1 [K04371; EC 2.7.11.24]
* 123673985: ras-related protein Rac1 [K04392]
* 123676094: ras-like GTP-binding protein RhoL [K04392]
* hpo (123686402): serine\/threonine-protein kinase 3 [K04412]
* Tao (123675575): serine\/threonine-protein kinase Tao [K04429; EC 2.7.11.1]
* lic (123682133): dual specificity mitogen-activated protein kinase kinase 6 [K04432; EC 2.7.12.2]
* bsk (123682618): stress-activated protein kinase JNK isoform X1 [K04440; EC 2.7.11.24]
* 123686176: mitogen-activated protein kinase p38b-like [K04441; EC 2.7.11.24]
* pan (123674153): transcription factor 7-like 2 [K04491]
* nej (123684713): E1A/CREB-binding protein [K04498; EC 2.3.1.48]
* 123688834: presenilin 1 [K04505; EC 3.4.23.-]
* Vang (123687196): vang-like [K04510]
* 123680738: prickle [K04511]
* DAAM (123683800): dishevelled associated activator of morphogenesis [K04512]
* 123679001: rho-associated protein kinase 2 [K04514; EC 2.7.11.39]
* stan (123680728): cadherin EGF LAG seven-pass G-type receptor 1 [K04600]
* 123684007: insulin-like peptide receptor isoform X1 [K05087; EC 2.7.10.1]
* dnt (123685891): tyrosine-protein kinase Drl [K05128; EC 2.7.10.1]
* 123685898: tyrosine-protein kinase Dnt-like [K05128; EC 2.7.10.1]
* Gug (123677138): arginine-glutamic acid dipeptide repeats protein [K05628]
* 123685164: catenin alpha-like [K05691]
* 123685215: catenin alpha-like [K05691]
* 123685774: catenin alpha isoform X1 [K05691]
* 123674045: actin, muscle [K05692]
* 123684670: actinin alpha 1/4 [K05699]
* 123675152: vinculin [K05700]
* 123678056: afadin [K05702]
* 123673246: focal adhesion kinase 1-like isoform X1 [K05725; EC 2.7.10.2]
* Vav (123677002): guanine nucleotide exchange factor VAV [K05730]
* RhoGAPp190 (123686461): glucocorticoid receptor DNA-binding factor 1 [K05732]
* ena (123672025): enabled [K05746]
* Sra-1 (123686276): cytoplasmic FMR1 interacting protein [K05749]
* Hem (123676675): NCK-associated protein 1 [K05750]
* Abi (123673631): abl interactor 2 [K05751]
* 123678963: ATP synthase subunit s, mitochondrial-like [K05752]
* Arpc5 (123677389): actin related protein 2/3 complex, subunit 5 [K05754]
* Arpc4 (123675172): actin related protein 2/3 complex, subunit 4 [K05755]
* Arpc3A (123675715): actin related protein 2/3 complex, subunit 3 [K05756]
* Arpc1 (123671911): actin related protein 2/3 complex, subunit 1A/1B [K05757]
* Arpc2 (123682045): actin related protein 2/3 complex, subunit 2 [K05758]
* 123680876: multiple PDZ domain protein [K06095]
* 123674704: angiomotin like [K06104]
* 123675027: presenilin enhancer 2 [K06170]
* 123676921: nicastrin [K06171]
* aph-1 (123678525): gamma-secretase subunit APH-1 [K06172]
* 14-3-3epsilon (123674808): 14-3-3 protein epsilon [K06630]
* mats (123676019): MOB kinase activator 1 [K06685]
* 123680776: inhibitor of nuclear factor kappa-B kinase subunit beta-like isoform X1 [K07209; EC 2.7.11.10]
* Ras85D (123674785): GTPase KRas [K07827]
* Ras64B (123681148): Ras-related protein R-Ras2 [K07830]
* wts (123676211): serine\/threonine-protein kinase Warts [K08791; EC 2.7.11.1]
* CkIalpha (123679886): casein kinase I isoform X1 [K08957; EC 2.7.11.1]
* scalloped (123680157): transcriptional enhancer factor [K09448]
* 123678825: myosin-VIIa isoform X1 [K10359]
* 14-3-3zeta (123686390): 14-3-3 protein beta/theta/zeta [K16197]
* kug (123677093): protocadherin Fat 1/3 [K16506]
* ds (123685129): protocadherin-16/23 [K16507]
* ft (123685230): protocadherin Fat 4 [K16669]
* jub (123677587): LIM domain-containing protein [K16682]
* Mer (123674938): merlin [K16684]
* kibra (123683869): protein KIBRA [K16685]
* sav (123670788): scaffold protein salvador [K16686]
* 123685630: transcriptional coactivator YAP1-A-like isoform X1 [K16687]
* Arp2 (123674113): actin-related protein 2 [K17260]
* Arp3 (123672850): actin-related protein 3 [K18584]
* Sur-8 (123682820): leucine-rich repeat protein SHOC2 [K19613]
* dgo (123683392): ankyrin repeat domain-containing protein 6 [K21435]
* 123684064: harmonin [K21877]
* Sans (123682309): Usher syndrome type-1G protein [K21878]
* p120ctn (123686029): catenin delta-2 [K23491]
* Cib2 (123685963): calcium and integrin-binding protein 2 [K23837]
* 123670709: LHFPL tetraspan subfamily member protein [K23893]
* 123682136: transmembrane inner ear expressed protein [K23907]
